MapMan bin: Solute transport > carrier-mediated transport > MFS superfamily > PHT4 phosphate transporter
Species: Cyanidioschyzon merolae
Database: MapMan bin assignment (Mercator4 X4, Ensembl Plants 39)
Identifier: 24.2.2.7
Parent bin: Solute transport > carrier-mediated transport > MFS superfamily

Genes assigned to this bin (1):
- CYME_CMP354C (probable Na+-dependent inorganic phosphate cotransporter)
